Aromatic amino acid biosynthesis in Kaustia mangrovi R1DC25

Genome GCF_015482775.1 (Alphaproteobacteria); 17 of 23 orthologous groups present.

- AroG2, 3-deoxy-D-arabino-heptulosonate 7-phosphate (DAHP) synthase (COG3200; EC 2.5.1.54): HW532_RS20545 (WP_213162240.1, 466 aa)
- AroB, 3-dehydroquinate synthetase (COG0337; EC 4.2.3.4): HW532_RS06755 (WP_213163660.1, 383 aa)
- AroQ, 3-dehydroquinate dehydratase (COG0757; EC 4.2.1.10): HW532_RS19825 (WP_213162112.1, 150 aa)
- AroE, Shikimate 5-dehydrogenase (COG0169; EC 1.1.1.25): HW532_RS06960 (WP_213163699.1, 267 aa), HW532_RS12060 (WP_213160720.1, 278 aa)
- AroK, Shikimate kinase (COG0703; EC 2.7.1.71): HW532_RS06750 (WP_213163659.1, 199 aa), HW532_RS10775 (WP_213160488.1, 307 aa)
- AroA, 5-enolpyruvylshikimate-3-phosphate synthase (COG0128; EC 2.5.1.19): HW532_RS07580 (WP_213164466.1, 440 aa)
- AroC, Chorismate synthase (COG0082; EC 4.2.3.5): HW532_RS04750 (WP_213163302.1, 362 aa)
- PheA, Chorismate mutase (COG1605; EC 5.4.99.5): HW532_RS01975 (WP_213162818.1, 100 aa), HW532_RS15230 (WP_213161278.1, 261 aa)
- PheA2, Prephenate dehydratase (COG0077; EC 4.2.1.51): HW532_RS14865 (WP_213161214.1, 294 aa)
- TyrA, Prephenate dehydrogenase (COG0287; EC 1.3.1.12): HW532_RS15240 (WP_213161280.1, 312 aa), HW532_RS17230 (WP_213161645.1, 265 aa)
- TrpE, Anthranilate/para-aminobenzoate synthases component I (COG0147): HW532_RS01305 (WP_213162705.1, 506 aa), HW532_RS12320 (WP_213160768.1, 599 aa)
- PabA, Anthranilate/para-aminobenzoate synthase component II (glutamine amidotransferase) (COG0512): HW532_RS01300 (WP_213162704.1, 191 aa)
- TrpD, Anthranilate phosphoribosyltransferase glycosyltransferase domain (COG0547; EC 2.4.2.18): HW532_RS01295 (WP_213162703.1, 337 aa)
- TrpF, Phosphoribosylanthranilate isomerase (COG0135; EC 5.3.1.24): HW532_RS07540 (WP_213163801.1, 217 aa)
- TrpC, Indole-3-glycerol phosphate synthase (COG0134; EC 4.1.1.48): HW532_RS01290 (WP_213162702.1, 274 aa)
- TrpA, Tryptophan synthase alpha chain (COG0159; EC 4.2.1.20): HW532_RS07530 (WP_213163799.1, 280 aa)
- TrpB, Tryptophan synthase beta chain (COG0133; EC 4.2.1.20): HW532_RS07535 (WP_213163800.1, 409 aa)
Not found in this genome: AroGA (COG2876), AroG1 (COG0722), AroD (COG0710), AroK2 (COG1685), AroH (COG4401), TrpB2 (COG1350)
